Organism: Nonomuraea montanisoli. Proteins placed by automatic annotation (unreviewed entries).

Sub-pathway: glycine from L-serine
Step 1 of 1: glycine hydroxymethyltransferase (EC 2.1.2.1). Genes: glyA (HTZ77_37975, A0A7Y6IFF8), glyA (HTZ77_06180, A0A7Y6M0X8)
  (6R)-5,10-methylene-5,6,7,8-tetrahydrofolate + glycine + H2O = (6S)-5,6,7,8-tetrahydrofolate + L-serine [RHEA:15481]

Pathway: glycine biosynthesis (amino-acid biosynthesis) in Nonomuraea montanisoli.
